Vesicle trafficking > ER export trafficking > protein cargo receptor activities
Carpinus fangiana, MapMan bin assignment (PLAZA 5.0)

Identifier: 22.1.2
Parent bin: Vesicle trafficking > ER export trafficking
Child terms with annotated genes: Vesicle trafficking > ER export trafficking > protein cargo receptor activities > P24 GPI-anchor protein cargo receptor complex (6); Vesicle trafficking > ER export trafficking > protein cargo receptor activities > membrane protein cargo receptor (CNIH) (1)

Vesicle trafficking > ER export trafficking > protein cargo receptor activities > P24 GPI-anchor protein cargo receptor complex (6):
- Cfa005524
- Cfa008429
- Cfa008934
- Cfa014214
- Cfa015999
- Cfa016910

Vesicle trafficking > ER export trafficking > protein cargo receptor activities > membrane protein cargo receptor (CNIH) (1):
Cfa012028
